LOC106341419 targets
Brassica oleracea, PlantRegMap

Genes with the motif in their promoter (347):
LOC106297720, LOC106317891, LOC106326456, LOC106330495, LOC106313373, LOC106319344, LOC106344314, LOC106328345, LOC106334388, LOC106339574, LOC106316836, LOC106327034, LOC106317037, LOC106313776, LOC106298441, LOC106323771, LOC106329067, LOC106318902, LOC106301453, LOC106328177, LOC106313546, LOC106303567, LOC106342466, LOC106338803, LOC106325946,
LOC106330956, LOC106305518, LOC106318476, LOC106312419, TRNAY-GUA, LOC106344659, LOC106328875, LOC106334708, LOC106328143, LOC106344604, LOC106324440, LOC106343089, LOC106316720, LOC106329039, LOC106335044, LOC106341184, LOC106327274, LOC106332689, LOC106342096, LOC106331117, LOC106303749, TRNAF-GAA, LOC106340887, LOC106295012, LOC106330871,
LOC106331528, LOC106318207, LOC106329589, LOC106339580, LOC106327245, LOC106328903, LOC106306124, LOC106340234, LOC106322629, LOC106303096, LOC106309515, LOC106338324, LOC106320602, LOC106297405, LOC106315743, LOC106341752, LOC106320876, LOC106311841, LOC106319842, LOC106331834, LOC106308702, LOC106332786, LOC106311800, LOC106307618, LOC106320064,
LOC106336899, LOC106323271, LOC106298292, LOC106292711, LOC106327438, LOC106297212, LOC106331589, LOC106338693, LOC106332720, LOC106310972, LOC106319389, LOC106319147, LOC106316192, LOC106336820, LOC106316078, LOC106298659, LOC106335233, LOC106306161, LOC106341906, LOC106295375, LOC106296317, LOC106297173, LOC106294867, LOC106295679, LOC106342966,
LOC106339244, LOC106301452, LOC106312932, LOC106339011, LOC106339647, LOC106318469, LOC106333888, LOC106329274, LOC106314855, LOC106307386, LOC106299978, LOC106327460, LOC106335246, LOC106337166, LOC106298101, LOC106339631, LOC106307020, LOC106315602, LOC106342568, LOC106305050, LOC106309092, LOC106330386, LOC106333102, rps12, LOC106313615,
LOC106343120, LOC106317877, LOC106331493, LOC106343572, LOC106301381, LOC106317725, LOC106307209, LOC106336923, LOC106341449, LOC106317559, LOC106342166, LOC106310148, LOC106341774, LOC106309338, LOC106334337, LOC106314019, LOC106315787, LOC106309276, LOC106330851, LOC106313151, LOC106330966, LOC106341084, LOC106321043, LOC106321083, LOC106316500,
LOC106295500, LOC106317949, LOC106326535, LOC106305283, LOC106307704, LOC106312035, LOC106335869, LOC106342564, LOC106336237, LOC106333694, LOC106313274, LOC106327445, LOC106294945, LOC106306656, LOC106293592, LOC106292554, LOC106316227, LOC106331042, LOC106313742, LOC106298720, LOC106294347, LOC106318842, LOC106295608, LOC106303629, LOC106313278,
LOC106318013, LOC106293478, LOC106325495, LOC106342306, LOC106336900, LOC106300857, LOC106312120, LOC106340312, LOC106300125, LOC106336023, LOC106342674, LOC106293558, LOC106305460, LOC106300659, LOC106295499, LOC106302162, LOC106340660, LOC106305044, LOC106312778, LOC106298432, LOC106316724, LOC106318312, LOC106322553, LOC106324679, LOC106336651,
LOC106338575, LOC106339873, LOC106321319, LOC106318570, LOC106333005, LOC106315318, LOC106306290, LOC106328845, LOC106316254, LOC106336877, LOC106335260, LOC106299378, LOC106326006, LOC106303207, LOC106332193, LOC106314949, LOC106301576, LOC106321216, LOC106341990, LOC106341542, LOC106341775, LOC106298109, LOC106344222, LOC106314706, LOC106311357,
LOC106310751, LOC106302856, LOC106336869, LOC106300149, LOC106328735, LOC106334742, LOC106333116, LOC106341615, LOC106295444, LOC106330491, LOC106334033, LOC106331489, LOC106320877, LOC106335671, LOC106317482, LOC106323877, LOC106329836, LOC106320878, LOC106295343, LOC106322364, LOC106337234, LOC106300710, LOC106339004, LOC106323899, LOC106322887,
LOC106304377, LOC106327911, LOC106340638, LOC106323080, LOC106336571, LOC106306591, LOC106296696, LOC106299980, LOC106303878, LOC106342223, LOC106313980, LOC106340151, LOC106305256, LOC106313430, LOC106333738, LOC106303532, LOC106312801, LOC106307258, LOC106334891, LOC106336267, LOC106327336, LOC106320528, LOC106317030, LOC106306345, LOC106344741,
LOC106336827, LOC106312410, LOC106312605, LOC106321516, LOC106330698, LOC106306803, LOC106307488, LOC106314274, LOC106327682, LOC106294656, LOC106295224, LOC106339847, LOC106327614, LOC106322677, LOC106342153, LOC106308185, LOC106319446, LOC106315901, LOC106312344, LOC106339911, LOC106319096, LOC106319040, LOC106305677, LOC106337134, LOC106337203,
LOC106344873, LOC106296233, LOC106337237, LOC106309374, LOC106336362, LOC106324249, LOC106294472, LOC106323694, LOC106303318, LOC106316583, LOC106342775, LOC106321707, LOC106327885, LOC106317377, LOC106325830, LOC106292297, LOC106318016, LOC106335315, LOC106294473, TRNAC-GCA, LOC106323488, LOC106340650, LOC106342551, LOC106321033, LOC106293508,
LOC106325039, LOC106293513, LOC106337127, TRNAI-AAU, LOC106313423, LOC106338151, LOC106334071, LOC106315643, LOC106318291, LOC106309647, LOC106344505, LOC106336943, LOC106315060, LOC106336447, LOC106342634, LOC106310616, LOC106335882, LOC106324901, LOC106297586, LOC106316013, LOC106319518, LOC106333832
